N-glycan metabolism in Vulpes vulpes
Subsystem of 9627 (GEMsforTrophicLevels), a genome-scale metabolic model of Vulpes vulpes. It holds 93 reactions and 68 genes.

reaction | equation | compartment | EC | gene rule | PMID
HMR_7256: Dolichyl-Diphosphate Phosphohydrolase | dolichyl-diphosphate + H2O → dolichyl-phosphate + H+ + Pi | cytosol | 3.6.1.43 | DOLPP1 | -
HMR_7264 | dolichyl-phosphate + UDP-N-acetylglucosamine → N-acetyl-D-glucosaminyldiphosphodolichol + UMP | cytosol | 2.7.8.15 | DPAGT1 | -
HMR_7265 | N-acetyl-D-glucosaminyldiphosphodolichol + UDP-N-acetylglucosamine → H+ + N,N-chitobiosyldiphosphodolichol + UDP | cytosol | 2.4.1.141 | ALG13 or ALG14 | -
HMR_7266 | GDP-mannose + N,N-chitobiosyldiphosphodolichol → beta-D-mannosyldiacetylchitobiosyldiphosphodolichol + GDP + H+ | cytosol | 2.4.1.142 | ALG1 | -
HMR_7267 | beta-D-mannosyldiacetylchitobiosyldiphosphodolichol + GDP-mannose → alpha-D-mannosyl-beta-D-mannosyl-diacetylchitobiosyldiphosphodolichol + GDP + H+ | cytosol | 2.4.1.132 | ALG2 | -
HMR_7268 | alpha-D-mannosyl-beta-D-mannosyl-diacetylchitobiosyldiphosphodolichol + GDP-mannose → G00005 + GDP + H+ | cytosol | 2.4.1.257 | ALG2 | -
HMR_7269 | G00005 + GDP-mannose → G10526 + GDP + H+ | cytosol | 2.4.1.131 | ALG11 | -
HMR_7270 | G10526 + GDP-mannose → G00006 + GDP + H+ | cytosol | 2.4.1.131 | ALG11 | -
HMR_7271 | dolichyl-phosphate + GDP-mannose → dolichyl-phosphate-D-mannose + GDP | cytosol | 2.4.1.83 | (ENSVVUG00000013011 and DPM2 and DPM1) or ALG12 | -
UDPDOLPT_L: UDPglucose:Dolichyl-Phosphate Beta-D-Glucosyltransferase (Liver) | dolichyl-phosphate + UDP-glucose → UDP + dolichyl-D-glucosyl-phosphate | cytosol | 2.4.1.117 | ALG5 | 8280060
DOLGLCP_Lter: Dolichyl Beta-D-Glucosyl Phosphate Flippase (Liver) | dolichyl-D-glucosyl-phosphate [cytosol] → dolichyl-D-glucosyl-phosphate [endoplasmic reticulum] | several | - | - | 12137737
HMR_7279 | dolichyl-D-glucosyl-phosphate + G00007 → dolichyl-phosphate + G10598 + H+ | endoplasmic reticulum | 2.4.1.267 | ALG6 | -
HMR_7261 | dolichyl-phosphate + H2O → dolichol + Pi | endoplasmic reticulum | 2.4.1.256 | LOC112921049 | -
DOLICHOL_Uter: Dolichol Diffusion, Human (Uterus) | dolichol [endoplasmic reticulum] ⇌ dolichol [cytosol] | several | 3.6.1.43 | - | -
HMR_7263 | CTP + dolichol → CDP + dolichyl-phosphate + H+ | cytosol | 2.7.1.108 | DOLK | -
HMR_7278: UDPglucose:Dolichyl-Phosphate Beta-D-Glucosyltransferase | dolichyl-phosphate + UDP-glucose → dolichyl-D-glucosyl-phosphate + UDP | endoplasmic reticulum | 2.4.1.117 | ALG5 | -
HMR_7280 | dolichyl-D-glucosyl-phosphate + G10598 → dolichyl-phosphate + G10599 + H+ | endoplasmic reticulum | 2.4.1.265 | ALG8 | -
HMR_7281 | dolichyl-D-glucosyl-phosphate + G10599 → (Glc)3 (GlcNAc)2 (Man)9 (PP-Dol)1 + dolichyl-phosphate + H+ | endoplasmic reticulum | 2.4.1.256 | LOC112921049 or ALG8 | -
HMR_7285 | (Glc)3 (GlcNAc)2 (Man)9 (PP-Dol)1 + [protein]-L-asparagine → (alpha-D-Glucosyl)3-(alpha-D-mannosyl)8-beta-D-mannosyl-diacetylchitobiosyl-L-asparagine (protein) + dolichyl-diphosphate + H+ | endoplasmic reticulum | 2.4.99.18 | (RPN1 and DAD1 and STT3A and RPN2 and DDOST) or (LOC112921318 and STT3B and RPN1 and DAD1 and RPN2 and DDOST) | -
HMR_7286 | (alpha-D-Glucosyl)3-(alpha-D-mannosyl)8-beta-D-mannosyl-diacetylchitobiosyl-L-asparagine (protein) + H2O → (alpha-D-Glucosyl)2-(alpha-D-mannosyl)8-beta-D-mannosyl-diacetylchitobiosyl-L-asparagine (protein) + glucose | endoplasmic reticulum | 3.2.1.106 | MOGS | -
HMR_7287 | (alpha-D-Glucosyl)2-(alpha-D-mannosyl)8-beta-D-mannosyl-diacetylchitobiosyl-L-asparagine (protein) + H2O → (alpha-D-Glucosyl)-(alpha-D-mannosyl)8-beta-D-mannosyl-diacetylchitobiosyl-L-asparagine (protein) + glucose | endoplasmic reticulum | 3.2.1.84 | GANAB | -
HMR_7288 | (alpha-D-Glucosyl)-(alpha-D-mannosyl)8-beta-D-mannosyl-diacetylchitobiosyl-L-asparagine (protein) + H2O → glucosyl-(alpha-D-mannosyl)7-beta-D-mannosyl-diacetylchitobiosyl-L-asparagine, isoform C (protein) + mannose | endoplasmic reticulum | - | - | -
HMR_7291 | glucosyl-(alpha-D-mannosyl)7-beta-D-mannosyl-diacetylchitobiosyl-L-asparagine, isoform C (protein) + H2O → glucosyl-(alpha-D-mannosyl)6-beta-D-mannosyl-diacetylchitobiosyl-L-asparagine (protein) + mannose | endoplasmic reticulum | 3.2.1.113 | MAN1A2 or MAN1C1 or MAN1A1 or MAN1B1 | -
HMR_7289 | (alpha-D-Glucosyl)-(alpha-D-mannosyl)8-beta-D-mannosyl-diacetylchitobiosyl-L-asparagine (protein) + H2O → glucosyl-(alpha-D-mannosyl)7-beta-D-mannosyl-diacetylchitobiosyl-L-asparagine, isoform B (protein) + mannose | endoplasmic reticulum | 3.2.1.113 | MAN1A2 or MAN1C1 or MAN1A1 or MAN1B1 | -
HMR_7292 | glucosyl-(alpha-D-mannosyl)7-beta-D-mannosyl-diacetylchitobiosyl-L-asparagine, isoform B (protein) + H2O → glucosyl-(alpha-D-mannosyl)6-beta-D-mannosyl-diacetylchitobiosyl-L-asparagine (protein) + mannose | endoplasmic reticulum | - | - | -
HMR_7290 | (alpha-D-Glucosyl)-(alpha-D-mannosyl)8-beta-D-mannosyl-diacetylchitobiosyl-L-asparagine (protein) + H2O → (alpha-D-mannosyl)8-beta-D-mannosyl-diacetylchitobiosyl-L-asparagine (protein) + glucose | endoplasmic reticulum | - | - | -
HMR_7293 | (alpha-D-mannosyl)8-beta-D-mannosyl-diacetylchitobiosyl-L-asparagine (protein) + H2O → (alpha-D-mannosyl)7-beta-D-mannosyl-diacetylchitobiosyl-L-asparagine, isoform B (protein) + mannose | endoplasmic reticulum | 3.2.1.113 | MAN1A2 or MAN1C1 or MAN1A1 or MAN1B1 | -
HMR_8691 | dolichyl-diphosphate + H2O → dolichyl-phosphate + H+ + Pi | endoplasmic reticulum | - | DOLPP1 | -
HMR_8692 | dolichyl-D-glucosyl-phosphate + H2O → dolichyl-phosphate + glucose + H+ | endoplasmic reticulum | - | - | -
HMR_7274 | dolichyl-phosphate-D-mannose + G00006 → dolichyl-phosphate + G10595 + H+ | endoplasmic reticulum | 2.4.1.258 | ALG3 | -
HMR_7275 | dolichyl-phosphate-D-mannose + G10595 → dolichyl-phosphate + G10596 + H+ | endoplasmic reticulum | 2.4.1.259 | ENSVVUG00000013011 and DPM2 and DPM1 | -
HMR_7276 | dolichyl-phosphate-D-mannose + G10596 → dolichyl-phosphate + G10597 + H+ | endoplasmic reticulum | 2.4.1.260 | ALG3 or ALG12 | -
HMR_7301 | (alpha-D-Glucosyl)3-(alpha-D-mannosyl)8-beta-D-mannosyl-diacetylchitobiosyl-L-asparagine (protein) + 4 H2O → (alpha-D-mannosyl)7-beta-D-mannosyl-diacetylchitobiosyl-L-asparagine, isoform A (protein) + 3 glucose + mannose | Golgi apparatus | - | - | -
HMR_7310 | (alpha-D-mannosyl)7-beta-D-mannosyl-diacetylchitobiosyl-L-asparagine, isoform A (protein) + H2O → (alpha-D-mannosyl)6-beta-D-mannosyl-diacetylchitobiosyl-L-asparagine (protein) (A) + mannose | Golgi apparatus | 3.2.1.113 | MAN1A2 or MAN1C1 or MAN1A1 or MAN1B1 | -
HMR_7315 | (alpha-D-mannosyl)6-beta-D-mannosyl-diacetylchitobiosyl-L-asparagine (protein) (A) + H2O → (alpha-D-mannosyl)5-beta-D-mannosyl-diacetylchitobiosyl-L-asparagine (protein) (C) + mannose | Golgi apparatus | 3.2.1.113 | MAN1A2 or MAN1C1 or MAN1A1 or MAN1B1 | -
HMR_7320 | (alpha-D-mannosyl)5-beta-D-mannosyl-diacetylchitobiosyl-L-asparagine (protein) (C) + H2O → (alpha-D-mannosyl)4-beta-D-mannosyl-diacetylchitobiosyl-L-asparagine (protein) + mannose | Golgi apparatus | 3.2.1.113 | MAN1A2 or MAN1C1 or MAN1A1 or MAN1B1 | -
HMR_7323 | (alpha-D-mannosyl)4-beta-D-mannosyl-diacetylchitobiosyl-L-asparagine (protein) + UDP-N-acetylglucosamine → H+ + nm4masn + UDP | Golgi apparatus | 2.4.1.101 | MGAT1 | -
HMR_7324 | 2 H2O + nm4masn → 2 mannose + nm2masn | Golgi apparatus | 3.2.1.114 | MAN2A2 or MAN2A1 | -
HMR_7325 | nm2masn + UDP-N-acetylglucosamine → H+ + n2m2masn + UDP | Golgi apparatus | 2.4.1.143 | MGAT2 | -
HMR_7327 | n2m2masn + UDP-N-acetylglucosamine → G00020 + H+ + UDP | Golgi apparatus | 2.4.1.145 | MGAT4B or MGAT4C or MGAT4A | -
HMR_7328: HMR 7328 | G00020 + UDP-N-acetylglucosamine → G00021 + H+ + UDP | Golgi apparatus | 2.4.1.155 | MGAT5 | -
HMR_7329: Alpha-1, 6-Mannosyl-Glycoprotein 4-Beta-N-Acetylglucosaminyltransferase | G00021 + UDP-N-acetylglucosamine → G00022 + H+ + UDP | Golgi apparatus | 2.4.1.201 | MGAT4C | 10570912
HMR_7332 | GDP-L-fucose + n2m2masn → fn2m2masn + GDP + H+ | Golgi apparatus | 2.4.1.68 | FUT8 | -
HMR_7333 | fn2m2masn + 2 UDP-galactose → 2 H+ + l2fn2m2masn + 2 UDP | Golgi apparatus | 2.4.1.38 | B4GALT2 or B4GALT3 or B4GALT1 or B4GALT5 | -
HMR_7334 | 2 CMP-N-acetylneuraminate + l2fn2m2masn → 2 CMP + 2 H+ + PA6 | Golgi apparatus | 2.4.99.1 | ST6GAL2 or ST6GAL1 | -
HMR_8693 | n2m2masn + UDP-N-acetylglucosamine → H+ + n3m2masn + UDP | Golgi apparatus | 2.4.1.145 | MGAT4B or MGAT4C or MGAT4A | -
HMR_8694 | n3m2masn + UDP-N-acetylglucosamine → H+ + n4m2masn + UDP | Golgi apparatus | 2.4.1.155 | MGAT5 | -
HMR_8695 | n4m2masn + UDP-N-acetylglucosamine → H+ + n5m2masn + UDP | Golgi apparatus | - | - | -
HMR_7313 | (alpha-D-mannosyl)7-beta-D-mannosyl-diacetylchitobiosyl-L-asparagine, isoform A (protein) + H2O → (alpha-D-mannosyl)6-beta-D-mannosyl-diacetylchitobiosyl-L-asparagine (protein) (C) + mannose | Golgi apparatus | 3.2.1.113 | MAN1A2 or MAN1C1 or MAN1A1 or MAN1B1 | -
HMR_7319 | (alpha-D-mannosyl)6-beta-D-mannosyl-diacetylchitobiosyl-L-asparagine (protein) (C) + H2O → (alpha-D-mannosyl)5-beta-D-mannosyl-diacetylchitobiosyl-L-asparagine (protein) (C) + mannose | Golgi apparatus | 3.2.1.113 | MAN1A2 or MAN1C1 or MAN1A1 or MAN1B1 | -
HMR_7302 | (alpha-D-Glucosyl)2-(alpha-D-mannosyl)8-beta-D-mannosyl-diacetylchitobiosyl-L-asparagine (protein) + 3 H2O → (alpha-D-mannosyl)7-beta-D-mannosyl-diacetylchitobiosyl-L-asparagine, isoform A (protein) + 2 glucose + mannose | Golgi apparatus | - | - | -
HMR_7303 | (alpha-D-Glucosyl)-(alpha-D-mannosyl)8-beta-D-mannosyl-diacetylchitobiosyl-L-asparagine (protein) + 2 H2O → (alpha-D-mannosyl)7-beta-D-mannosyl-diacetylchitobiosyl-L-asparagine, isoform A (protein) + glucose + mannose | Golgi apparatus | - | - | -
HMR_7304 | glucosyl-(alpha-D-mannosyl)7-beta-D-mannosyl-diacetylchitobiosyl-L-asparagine, isoform C (protein) + 2 H2O → (alpha-D-mannosyl)6-beta-D-mannosyl-diacetylchitobiosyl-L-asparagine (protein) (C) + glucose + mannose | Golgi apparatus | - | - | -
HMR_7305 | glucosyl-(alpha-D-mannosyl)7-beta-D-mannosyl-diacetylchitobiosyl-L-asparagine, isoform B (protein) + 2 H2O → (alpha-D-mannosyl)6-beta-D-mannosyl-diacetylchitobiosyl-L-asparagine (protein) (B2) + glucose + mannose | Golgi apparatus | - | - | -
HMR_7317 | (alpha-D-mannosyl)6-beta-D-mannosyl-diacetylchitobiosyl-L-asparagine (protein) (B2) + H2O → (alpha-D-mannosyl)5-beta-D-mannosyl-diacetylchitobiosyl-L-asparagine (protein) (B1) + mannose | Golgi apparatus | 3.2.1.113 | MAN1A2 or MAN1C1 or MAN1A1 or MAN1B1 | -
HMR_7321 | (alpha-D-mannosyl)5-beta-D-mannosyl-diacetylchitobiosyl-L-asparagine (protein) (B1) + H2O → (alpha-D-mannosyl)4-beta-D-mannosyl-diacetylchitobiosyl-L-asparagine (protein) + mannose | Golgi apparatus | 3.2.1.113 | MAN1A2 or MAN1C1 or MAN1A1 or MAN1B1 | -
HMR_7318 | (alpha-D-mannosyl)6-beta-D-mannosyl-diacetylchitobiosyl-L-asparagine (protein) (B2) + H2O → (alpha-D-mannosyl)5-beta-D-mannosyl-diacetylchitobiosyl-L-asparagine (protein) (B2) + mannose | Golgi apparatus | 3.2.1.113 | MAN1A2 or MAN1C1 or MAN1A1 or MAN1B1 | -
HMR_7322 | (alpha-D-mannosyl)5-beta-D-mannosyl-diacetylchitobiosyl-L-asparagine (protein) (B2) + H2O → (alpha-D-mannosyl)4-beta-D-mannosyl-diacetylchitobiosyl-L-asparagine (protein) + mannose | Golgi apparatus | 3.2.1.113 | MAN1A2 or MAN1C1 or MAN1A1 or MAN1B1 | -
HMR_7306 | glucosyl-(alpha-D-mannosyl)6-beta-D-mannosyl-diacetylchitobiosyl-L-asparagine (protein) + 2 H2O → (alpha-D-mannosyl)5-beta-D-mannosyl-diacetylchitobiosyl-L-asparagine (protein) (B1) + glucose + mannose | Golgi apparatus | - | - | -
HMR_7308 | (alpha-D-mannosyl)8-beta-D-mannosyl-diacetylchitobiosyl-L-asparagine (protein) + H2O → (alpha-D-mannosyl)7-beta-D-mannosyl-diacetylchitobiosyl-L-asparagine, isoform A (protein) + mannose | Golgi apparatus | 3.2.1.113 | MAN1A2 or MAN1C1 or MAN1A1 or MAN1B1 | -
HMR_7309 | (alpha-D-mannosyl)8-beta-D-mannosyl-diacetylchitobiosyl-L-asparagine (protein) + H2O → (alpha-D-mannosyl)7-beta-D-mannosyl-diacetylchitobiosyl-L-asparagine, isoform C (protein) + mannose | Golgi apparatus | 3.2.1.113 | MAN1A2 or MAN1C1 or MAN1A1 or MAN1B1 | -
HMR_7314 | (alpha-D-mannosyl)7-beta-D-mannosyl-diacetylchitobiosyl-L-asparagine, isoform C (protein) + H2O → (alpha-D-mannosyl)6-beta-D-mannosyl-diacetylchitobiosyl-L-asparagine (protein) (C) + mannose | Golgi apparatus | 3.2.1.113 | MAN1A2 or MAN1C1 or MAN1A1 or MAN1B1 | -
HMR_7311 | (alpha-D-mannosyl)7-beta-D-mannosyl-diacetylchitobiosyl-L-asparagine, isoform B (protein) + H2O → (alpha-D-mannosyl)6-beta-D-mannosyl-diacetylchitobiosyl-L-asparagine (protein) (B1) + mannose | Golgi apparatus | 3.2.1.113 | MAN1A2 or MAN1C1 or MAN1A1 or MAN1B1 | -
HMR_7316 | (alpha-D-mannosyl)6-beta-D-mannosyl-diacetylchitobiosyl-L-asparagine (protein) (B1) + H2O → (alpha-D-mannosyl)5-beta-D-mannosyl-diacetylchitobiosyl-L-asparagine (protein) (B1) + mannose | Golgi apparatus | 3.2.1.113 | MAN1A2 or MAN1C1 or MAN1A1 or MAN1B1 | -
HMR_7312 | (alpha-D-mannosyl)7-beta-D-mannosyl-diacetylchitobiosyl-L-asparagine, isoform B (protein) + H2O → (alpha-D-mannosyl)6-beta-D-mannosyl-diacetylchitobiosyl-L-asparagine (protein) (B2) + mannose | Golgi apparatus | 3.2.1.113 | MAN1A2 or MAN1C1 or MAN1A1 or MAN1B1 | -
HMR_7580 | H2O + PA6 → 6-deoxy-L-galactose + de-Fuc form of PA6 | extracellular | 3.2.1.51 | FUCA2 or FUCA1 | -
HMR_7582 | H2O + PA6 → 6-deoxy-L-galactose + de-Fuc form of PA6 | lysosome | 3.2.1.51 | FUCA2 or FUCA1 | -
HMR_7574 | de-Fuc form of PA6 + H2O → [protein]-L-asparagine + de-Fuc form of PA6 (wo peptide linkage) | lysosome | 3.5.1.26 | AGA | -
HMR_7575 | de-Fuc form of PA6 (wo peptide linkage) + H2O → de-Fuc, GlcNAc removed PA6 (wo peptide linkage) + N-acetylglucosamine | lysosome | 3.2.1.96 | ENGASE | -
HMR_7576 | de-Fuc, GlcNAc removed PA6 (wo peptide linkage) + 2 H2O → l2n2m2mn + 2 N-acetylneuraminate | lysosome | 3.4.16.5, 3.2.1.18, 3.2.1.23 | CTSA or GLB1 or NEU1 or ENSVVUG00000022750 or NEU3 or NEU2 | -
HMR_7577 | 2 H2O + l2n2m2mn → 2 galactose + n2m2mn | lysosome | 3.1.6.4, 3.2.1.18, 3.2.1.23, 3.4.16.5 | GALNS and CTSA and GLB1 and NEU1 | -
HMR_7578 | 2 H2O + n2m2mn → (alpha-D-mannosyl)2-beta-D-mannosyl-N-acetylglucosamine + 2 N-acetylglucosamine | lysosome | 3.2.1.52 | HEXD or HEXB or HEXA | -
HMR_7428 | (alpha-D-mannosyl)2-beta-D-mannosyl-N-acetylglucosamine + 2 H2O → beta-1,4-mannose-N-acetylglucosamine + 2 mannose | lysosome | 3.2.1.24 | ENSVVUG00000000562 or MAN2B2 or MAN2C1 or MAN2B1 | -
HMR_7429 | beta-1,4-mannose-N-acetylglucosamine + H2O → mannose + N-acetylglucosamine | lysosome | 3.2.1.25 | MANBA | -
HMR_7585 | H2O + n2m2nmasn → [protein]-L-asparagine + n2m2nm | lysosome | 3.5.1.26 | AGA | -
HMR_7586 | H2O + n2m2nm → n2m2nmn + N-acetylglucosamine | lysosome | - | ENGASE | -
HMR_7587 | 3 H2O + n2m2nmn → (alpha-D-mannosyl)2-beta-D-mannosyl-N-acetylglucosamine + 3 N-acetylglucosamine | lysosome | 3.2.1.52 | HEXD or HEXB or HEXA | -
A_MANASE: Alpha-Mannosidase | 2 H2O + (alpha-D-mannosyl)2-beta-D-mannosyl-N-acetylglucosamine → 2 mannose + beta-1,4-mannose-N-acetylglucosamine | cytosol | 3.2.1.24 | MAN2C1 | -
ENGASE: Endo-Beta-N-Acetylglucosaminidase | H2O + de-Fuc form of PA6 (wo peptide linkage) → N-acetylglucosamine + de-Fuc, GlcNAc removed PA6 (wo peptide linkage) | cytosol | 3.2.1.96 | ENGASE | 12114544
SIAASE: Sialidase | 2 H2O + de-Fuc, GlcNAc removed PA6 (wo peptide linkage) → 2 N-acetylneuraminate + l2n2m2mn | cytosol | 3.2.1.18 | ENSVVUG00000022750 or NEU2 | 10191093
ENGASE2: Endo-Beta-N-Acetylglucosaminidase | H2O + n2m2nm → N-acetylglucosamine + n2m2nmn | cytosol | 3.2.1.96 | ENGASE | 12114544
ENMAN1g: Endomannosidase (Glc1Man-Producing), Golgi Apparatus | (alpha-D-Glucosyl)-(alpha-D-mannosyl)8-beta-D-mannosyl-diacetylchitobiosyl-L-asparagine (protein) + H2O → (alpha-D-mannosyl)7-beta-D-mannosyl-diacetylchitobiosyl-L-asparagine, isoform A (protein) + Glucose-1,3-Mannose Oligosaccharide | Golgi apparatus | - | - | 11007802, 12770767
ENMAN2g: Endomannosidase (Glc2Man-Producing), Golgi Apparatus | (alpha-D-Glucosyl)2-(alpha-D-mannosyl)8-beta-D-mannosyl-diacetylchitobiosyl-L-asparagine (protein) + H2O → (alpha-D-mannosyl)7-beta-D-mannosyl-diacetylchitobiosyl-L-asparagine, isoform A (protein) + (2)[Glucose-1,3]-Mannose Oligosaccharide | Golgi apparatus | 3.2.1.96 | - | 11007802, 12770767
ENMAN3g: Endomannosidase (Glc3Man-Producing), Golgi Apparatus | (alpha-D-Glucosyl)3-(alpha-D-mannosyl)8-beta-D-mannosyl-diacetylchitobiosyl-L-asparagine (protein) + H2O → (alpha-D-mannosyl)7-beta-D-mannosyl-diacetylchitobiosyl-L-asparagine, isoform A (protein) + Glucose-1,2-(2)[Glucose-1,3]-Mannose Oligosaccharide | Golgi apparatus | 3.2.1.96 | - | 11007802, 12770767
ENMAN4g: Endomannosidase (M6Masnc-Producing), Golgi Apparatus | glucosyl-(alpha-D-mannosyl)7-beta-D-mannosyl-diacetylchitobiosyl-L-asparagine, isoform C (protein) + H2O → (alpha-D-mannosyl)6-beta-D-mannosyl-diacetylchitobiosyl-L-asparagine (protein) (C) + Glucose-1,3-Mannose Oligosaccharide | Golgi apparatus | 3.2.1.96 | - | 11007802
ENMAN5g: Endomannosidase (M6Masnb2-Producing), Golgi Apparatus | glucosyl-(alpha-D-mannosyl)7-beta-D-mannosyl-diacetylchitobiosyl-L-asparagine, isoform B (protein) + H2O → (alpha-D-mannosyl)6-beta-D-mannosyl-diacetylchitobiosyl-L-asparagine (protein) (B2) + Glucose-1,3-Mannose Oligosaccharide | Golgi apparatus | 3.2.1.96 | - | -
ENMAN6g: Endomannosidase (M5Masnb1-Producing), Golgi Apparatus | glucosyl-(alpha-D-mannosyl)6-beta-D-mannosyl-diacetylchitobiosyl-L-asparagine (protein) + H2O → (alpha-D-mannosyl)5-beta-D-mannosyl-diacetylchitobiosyl-L-asparagine (protein) (B1) + Glucose-1,3-Mannose Oligosaccharide | Golgi apparatus | 3.2.1.96 | - | -
HMR_1532: (2E, 6E)-Farnesyl Diphosphate Synthase | PPi + trans,trans,cis-geranyl-geranyl-pp ⇌ dimethylallyl-PP + farnesyl-PP | cytosol | 2.5.1.10 | FDPS or GGPS1 or ENSVVUG00000024236 | 9741684, 9054372
FT: Farnesyltranstransferase (Trans, Trans, Cis-Geranylgeranyl Diphosphate-Generating) | farnesyl-PP + isopentenyl-pPP → PPi + trans,trans,cis-geranyl-geranyl-pp | cytosol | 6.3.2.17 | - | -
HMR_7254 | 16 isopentenyl-pPP + trans,trans,cis-geranyl-geranyl-pp → dehydrodolichol-diphosphate + 16 PPi | cytosol | 2.5.1.87 | DHDDS | -
HMR_7258 | dehydrodolichol-diphosphate + H2O → dehydrodolichol-phosphate + H+ + Pi | cytosol | - | - | -
HMR_7259 | dehydrodolichol-phosphate + H2O → dehydrodolichol + Pi | cytosol | - | - | -
HMR_7260 | dehydrodolichol + H+ + NADPH → dolichol + NADP+ | cytosol | - | - | -